tRNA modification in Rippkaea orientalis PCC 8801

Genome GCF_000021805.1 (Cyanobacteriota); 39 of 67 orthologous groups present.

- DusA, tRNA-dihydrouridine synthase (COG0042; EC 1.3.1.91): PCC8801_RS08265 (WP_012595023.1, 331 aa), PCC8801_RS11535 (WP_012595649.1, 336 aa)
- MiaA, tRNA A37 N6-isopentenylltransferase MiaA (COG0324; EC 2.5.1.75): PCC8801_RS20190 (WP_015957294.1, 299 aa)
- MiaB, tRNA A37 methylthiotransferase MiaB (COG0621; EC 2.8.4.3): PCC8801_RS16030 (WP_041229843.1, 446 aa), PCC8801_RS20870 (WP_015957350.1, 449 aa)
- MiaE, tRNA isopentenyl-2-thiomethyl-A37 hydroxylase MiaE (COG4445): PCC8801_RS10670 (WP_012595483.1, 198 aa)
- TsaB, tRNA A37 threonylcarbamoyladenosine modification protein TsaB (COG1214): PCC8801_RS09700 (WP_012595296.1, 213 aa)
- TsaC, tRNA A37 threonylcarbamoyladenosine synthetase subunit TsaC/SUA5/YrdC (COG0009; EC 2.7.7.87): PCC8801_RS11800 (WP_012595694.1, 217 aa), PCC8801_RS12870 (WP_012595901.1, 197 aa)
- TsaD, tRNA A37 threonylcarbamoyltransferase TsaD (COG0533; EC 2.3.1.234): PCC8801_RS16575 (WP_012596631.1, 348 aa)
- TsaE, tRNA A37 threonylcarbamoyladenosine biosynthesis protein TsaE (COG0802): PCC8801_RS11740 (WP_012595686.1, 152 aa)
- Trm11, tRNA G10 N-methylase Trm11 (COG1041; EC 2.1.1.214): PCC8801_RS18900 (WP_012597079.1, 439 aa)
- TrmB, tRNA G46 N7-methylase TrmB (COG0220; EC 2.1.1.33): PCC8801_RS18665 (WP_012597033.1, 211 aa)
- TrmD, tRNA G37 N-methylase TrmD (COG0336; EC 2.1.1.228): PCC8801_RS04695 (WP_012594310.1, 229 aa)
- MnmA, tRNA U34 2-thiouridine synthase MnmA/TrmU, contains the PP-loop ATPase domain (COG0482; EC 2.8.1.13): PCC8801_RS17250 (WP_012596765.1, 349 aa)
- MnmC, tRNA U34 5-methylaminomethyl-2-thiouridine-forming methyltransferase MnmC (COG4121; EC 2.1.1.61): PCC8801_RS03980 (WP_012594169.1, 289 aa)
- MnmE, tRNA U34 5-carboxymethylaminomethyl modifying GTPase MnmE/TrmE (COG0486): PCC8801_RS20335 (WP_015957304.1, 460 aa)
- MnmG, tRNA U34 5-carboxymethylaminomethyl modifying enzyme MnmG/GidA (COG0445): PCC8801_RS14150 (WP_012596163.1, 631 aa)
- PcnB, tRNA nucleotidyltransferase/poly(A) polymerase (COG0617; EC 2.7.7.72): PCC8801_RS09615 (WP_012595279.1, 420 aa), PCC8801_RS18270 (WP_012596952.1, 903 aa)
- QueA, S-adenosylmethionine:tRNA-ribosyltransferase-isomerase (queuine synthetase) (COG0809; EC 2.4.99.17): PCC8801_RS21255 (WP_015957400.1, 372 aa)
- QueC, 7-cyano-7-deazaguanine synthase (queuosine biosynthesis) (COG0603; EC 6.3.4.20): PCC8801_RS09765 (WP_277620401.1, 230 aa)
- QueD, 6-pyruvoyl-tetrahydropterin synthase (COG0720; EC 4.1.2.50): PCC8801_RS00620 (WP_012593507.1, 136 aa), PCC8801_RS11860 (WP_012595705.1, 291 aa)
- QueE, 7-carboxy-7-deazaguanine synthase NrdG/QueE (COG0602; EC:4.3.99.3): PCC8801_RS05460 (WP_012594461.1, 205 aa)
- QueFC, NADPH-dependent 7-cyano-7-deazaguanine reductase QueF, C-terminal domain (COG0780; EC 1.7.1.13): PCC8801_RS14710 (WP_012596257.1, 142 aa)
- QueG, Epoxyqueuosine reductase QueG (queuosine biosynthesis) (COG1600; EC 1.17.99.6): PCC8801_RS14080 (WP_012596150.1, 311 aa)
- SpoU, tRNA G18 (ribose-2'-O)-methylase SpoU (COG0566; EC 2.1.1.34): PCC8801_RS01305 (WP_012593642.1, 292 aa), PCC8801_RS14410 (WP_012596213.1, 260 aa)
- TadA, tRNA(Arg) A34 adenosine deaminase TadA (COG0590; EC 3.5.4.33): PCC8801_RS02400 (WP_041229586.1, 143 aa), PCC8801_RS13205 (WP_012595972.1, 154 aa)
- RluF, tRNA(Tyr)-35 pseudouridylate synthase RluF (COG1187): PCC8801_RS06580 (WP_012594687.1, 204 aa), PCC8801_RS07570 (WP_012594883.1, 252 aa)
- Tgt, Queuine/archaeosine tRNA-ribosyltransferase (COG0343; EC 2.4.2.29): PCC8801_RS13620 (WP_012596061.1, 366 aa)
- TilS, tRNA(Ile)-lysidine synthase TilS/MesJ or tRNA-C32 2-thiocytidine synthase TtcA (COG0037; EC 6.3.4.19;EC 2.8.1.-): PCC8801_RS00915 (WP_012593566.1, 326 aa)
- Trm4, tRNA-C34 or C48 C5-methylase Trm4/Trm9 (COG0144; EC:2.1.1.229;EC 2.1.1.-): PCC8801_RS03205 (WP_012594015.1, 451 aa)
- TrmA, tRNA/tmRNA/rRNA uracil-C5-methylase, TrmA/RlmC/RlmD family (COG2265; EC 2.1.1.35;EC 2.1.1.189;EC 2.1.1.190): PCC8801_RS19955 (WP_012597272.1, 461 aa)
- TrmFO, Folate-dependent tRNA-U54 methylase TrmFO/GidA (COG1206; EC 2.1.1.74): PCC8801_RS03955 (WP_012594164.1, 459 aa)
- TrmJ, tRNA-C32,U32 (ribose-2'-O)-methylase TrmJ or a related methyltransferase (COG0565; EC 2.1.1.200): PCC8801_RS11440 (WP_012595630.1, 243 aa)
- Dcm, tRNA-C38 C5-methylase DNMT2/TRDMT1 (COG0270; EC 2.1.1.204): PCC8801_RS00420 (WP_012593467.1, 423 aa), PCC8801_RS04845 (WP_012594340.1, 418 aa), PCC8801_RS12255 (WP_012595781.1, 83 aa), PCC8801_RS12265 (WP_012595783.1, 160 aa), PCC8801_RS13610 (WP_012596059.1, 727 aa), PCC8801_RS16800 (WP_012596677.1, 460 aa), PCC8801_RS20975 (WP_241392614.1, 498 aa)
- CmoM, tRNA-U34 5-carboxymethoxyuridine methylase CmoM (COG2227; EC:2.1.1.-): PCC8801_RS01460 (WP_241392630.1, 292 aa), PCC8801_RS02030 (WP_012593783.1, 251 aa), PCC8801_RS03400 (WP_012594053.1, 400 aa), PCC8801_RS04645 (WP_012594299.1, 225 aa), PCC8801_RS07555 (WP_012594880.1, 447 aa), PCC8801_RS11590 (WP_012595658.1, 400 aa), PCC8801_RS13760 (WP_012596088.1, 247 aa), PCC8801_RS14315 (WP_012596195.1, 1177 aa), PCC8801_RS16240 (WP_012596564.1, 413 aa), PCC8801_RS21325 (WP_015785348.1, 231 aa)
- TapT, tRNA-U47 aminocarboxypropyltransferase TapT (COG1187; EC:2.5.1.25): PCC8801_RS06580 (WP_012594687.1, 204 aa), PCC8801_RS07570 (WP_012594883.1, 252 aa)
- TrmL, tRNA(Leu) C34 or U34 (ribose-2'-O)-methylase TrmL, contains SPOUT domain (COG0219; EC 2.1.1.207): PCC8801_RS10760 (WP_012595501.1, 152 aa)
- TrmR, tRNA 5-hydroxyU34 O-methylase TrmR/YrrM (COG4122; EC 2.1.1.-): PCC8801_RS09935 (WP_012595340.1, 306 aa), PCC8801_RS16720 (WP_012596662.1, 220 aa)
- Trm14, tRNA-G6 N2-methylase Trm14 (COG0116; EC 2.1.1.256): PCC8801_RS06160 (WP_012594600.1, 375 aa)
- TruA, tRNA-U38,U39,U40 pseudouridine synthase TruA (COG0101; EC 5.4.99.12): PCC8801_RS01125 (WP_012593606.1, 293 aa)
- TruB, tRNA-U55 pseudouridine synthase TruB (COG0130; EC 5.4.99.25): PCC8801_RS06295 (WP_012594627.1, 308 aa)
Not found in this genome: TcdA (COG1179), Bud32 (COG3642), Pcc1 (COG2892), CCA1 (COG1746), Cgi121 (COG1617), Gcd14 (COG2519), Pus10 (COG1258), SEN2 (COG1676), SelU (COG2603), Tan1 (COG1818), Thg1 (COG4021), TiaS (COG1571), TmcA (COG1444), TmcAL (COG1323), Trl1 (COG5324), Trm5 (COG2520), Trm7 (COG0293), CmoB (COG0500), TrmK (COG2384), TrmN6 (COG4123), TrmO (COG1720), TrmY (COG1901), Trm1 (COG1867), Trm10 (COG2419), TruD (COG0585), Tyw1 (COG0731), Tyw3 (COG1590),  (COG2117)
